# Ribosome - Mycoplasma haemocanis
KEGG pathway mhe03010
Organism: Mycoplasma haemocanis (Prokaryotes > Bacteria > Mycoplasmatota > Mycoplasma)
Projected from a reference pathway through KEGG orthologs, so not all of it need apply to this organism.
Only part of this genome's gene assignments is listed here.
Class: Genetic Information Processing > Translation

[Genes]
- MHC_r05916: 16S ribosomal RNA [K01977]
- MHC_r05918: 23S ribosomal RNA [K01980]
- MHC_r05914: 5S ribosomal RNA [K01985]
- rplA (MHC_01025): large subunit ribosomal protein L1 [K02863]
- rplJ (MHC_05440): large subunit ribosomal protein L10 [K02864]
- rplK (MHC_01020): large subunit ribosomal protein L11 [K02867]
- rplM (MHC_04295): large subunit ribosomal protein L13 [K02871]
- rplN (MHC_05370): large subunit ribosomal protein L14 [K02874]
- rplO (MHC_05330): large subunit ribosomal protein L15 [K02876]
- rplP (MHC_05385): large subunit ribosomal protein L16 [K02878]
- rplQ (MHC_05280): large subunit ribosomal protein L17 [K02879]
- rplR (MHC_05340): large subunit ribosomal protein L18 [K02881]
- rplS (MHC_02590): large subunit ribosomal protein L19 [K02884]
- rplB (MHC_05405): 50S ribosomal protein L2 [K02886]
- rplT (MHC_00480): large subunit ribosomal protein L20 [K02887]
- rplU (MHC_04280): large subunit ribosomal protein L21 [K02888]
- rplV (MHC_05395): large subunit ribosomal protein L22 [K02890]
- rplW (MHC_05410): large subunit ribosomal protein L23 [K02892]
- rplX (MHC_05365): large subunit ribosomal protein L24 [K02895]
- rpmA (MHC_01015): large subunit ribosomal protein L27 [K02899]
- rpmB (MHC_00530): large subunit ribosomal protein L28 [K02902]
- rpmC (MHC_05380): large subunit ribosomal protein L29 [K02904]
- rplC (MHC_05420): large subunit ribosomal protein L3 [K02906]
- rpmE (MHC_05500): large subunit ribosomal protein L31 [K02909]
- rpmF (MHC_00370): large subunit ribosomal protein L32 [K02911]
- rpmG (MHC_00995): large subunit ribosomal protein L33 [K02913]
- MHC_05845: large subunit ribosomal protein L34 [K02914]
- rpmI (MHC_00475): large subunit ribosomal protein L35 [K02916]
- MHC_05300: large subunit ribosomal protein L36 [K02919]
- rplD (MHC_05415): large subunit ribosomal protein L4 [K02926]
- rplE (MHC_05360): large subunit ribosomal protein L5 [K02931]
- rplF (MHC_05345): large subunit ribosomal protein L6 [K02933]
- rplL (MHC_05435): large subunit ribosomal protein L7/L12 [K02935]
- rpsJ (MHC_05425): small subunit ribosomal protein S10 [K02946]
- rpsK (MHC_05290): small subunit ribosomal protein S11 [K02948]
- rpsL (MHC_00200): small subunit ribosomal protein S12 [K02950]
- rpsM (MHC_05295): small subunit ribosomal protein S13 [K02952]
- rpsZ (MHC_05355): small subunit ribosomal protein S14 [K02954]
- rpsO (MHC_00115): small subunit ribosomal protein S15 [K02956]
- rpsP (MHC_02585): small subunit ribosomal protein S16 [K02959]
- rpsQ (MHC_05375): small subunit ribosomal protein S17 [K02961]
- rpsR (MHC_00085): small subunit ribosomal protein S18 [K02963]
- rpsS (MHC_05400): small subunit ribosomal protein S19 [K02965]
- rpsB (MHC_05265): small subunit ribosomal protein S2 [K02967]
- rpsT (MHC_02675): small subunit ribosomal protein S20 [K02968]
- rpsC (MHC_05390): small subunit ribosomal protein S3 [K02982]
- rpsD (MHC_00535): small subunit ribosomal protein S4 [K02986]
- rpsE (MHC_05335): small subunit ribosomal protein S5 [K02988]
- rpsF (MHC_00075): small subunit ribosomal protein S6 [K02990]
- rpsG (MHC_00205): small subunit ribosomal protein S7 [K02992]
- rpsH (MHC_05350): small subunit ribosomal protein S8 [K02994]
- rpsI (MHC_04290): small subunit ribosomal protein S9 [K02996]
